Glycerolipid metabolism in Acinonyx jubatus

Class: Lipid metabolism. Proteins placed by automatic annotation (unreviewed entries).

Member: diacylglycerol kinase (ATP) (EC 2.7.1.107). Genes: DGKD (A0A6J1YDM6), DGKH (A0A6J1ZU76)
  a 1,2-diacyl-sn-glycerol + ATP = a 1,2-diacyl-sn-glycero-3-phosphate + ADP + H(+) [RHEA:10272]
  1,2-di-(9Z-octadecenoyl)-sn-glycerol + ATP = 1,2-di-(9Z-octadecenoyl)-sn-glycero-3-phosphate + ADP + H(+) [RHEA:40327]
Member: diacylglycerol kinase (ATP) (EC 2.7.1.107). Genes: DGKZ (A0A6J2AF60)
  a 1,2-diacyl-sn-glycerol + ATP = a 1,2-diacyl-sn-glycero-3-phosphate + ADP + H(+) [RHEA:10272]
  1,2-di-(9Z-octadecenoyl)-sn-glycerol + ATP = 1,2-di-(9Z-octadecenoyl)-sn-glycero-3-phosphate + ADP + H(+) [RHEA:40327]
  1-octadecanoyl-2-(5Z,8Z,11Z,14Z-eicosatetraenoyl)-sn-glycerol + ATP = 1-octadecanoyl-2-(5Z,8Z,11Z,14Z-eicosatetraenoyl)-sn-glycero-3-phosphate + ADP + H(+) [RHEA:40323]
Member: diacylglycerol kinase (ATP) (EC 2.7.1.107); alkylglycerol kinase (EC 2.7.1.93). Genes: DGKQ (A0A6J1ZQ86)
  a 1,2-diacyl-sn-glycerol + ATP = a 1,2-diacyl-sn-glycero-3-phosphate + ADP + H(+) [RHEA:10272]
  1,2-di-(9Z-octadecenoyl)-sn-glycerol + ATP = 1,2-di-(9Z-octadecenoyl)-sn-glycero-3-phosphate + ADP + H(+) [RHEA:40327]
  1-octadecanoyl-2-(5Z,8Z,11Z,14Z-eicosatetraenoyl)-sn-glycerol + ATP = 1-octadecanoyl-2-(5Z,8Z,11Z,14Z-eicosatetraenoyl)-sn-glycero-3-phosphate + ADP + H(+) [RHEA:40323]
  a 1-O-alkyl-sn-glycerol + ATP = a 1-O-alkyl-sn-glycero-3-phosphate + ADP + H(+) [RHEA:16937]
  1-O-hexadecyl-sn-glycerol + ATP = 1-O-hexadecyl-sn-glycero-3-phosphate + ADP + H(+) [RHEA:41672]
  1-O-alkyl-2-acyl-sn-glycerol + ATP = 1-O-alkyl-2-acyl-sn-glycero-3-phosphate + ADP + H(+) [RHEA:44072]
  1-O-hexadecyl-2-acetyl-sn-glycerol + ATP = 1-O-hexadecyl-2-acetyl-sn-glycero-3-phosphate + ADP + H(+) [RHEA:41676]
Member: diacylglycerol kinase (ATP) (EC 2.7.1.107). Genes: DGKB (A0A6J2AEA6)
  a 1,2-diacyl-sn-glycerol + ATP = a 1,2-diacyl-sn-glycero-3-phosphate + ADP + H(+) [RHEA:10272]
  1,2-di-(9Z-octadecenoyl)-sn-glycerol + ATP = 1,2-di-(9Z-octadecenoyl)-sn-glycero-3-phosphate + ADP + H(+) [RHEA:40327]
  1-octadecanoyl-2-(5Z,8Z,11Z,14Z-eicosatetraenoyl)-sn-glycerol + ATP = 1-octadecanoyl-2-(5Z,8Z,11Z,14Z-eicosatetraenoyl)-sn-glycero-3-phosphate + ADP + H(+) [RHEA:40323]
  1,2-didecanoyl-sn-glycerol + ATP = 1,2-didecanoyl-sn-glycero-3-phosphate + ADP + H(+) [RHEA:43428]
  1-octadecanoyl-2-(9Z,12Z)-octadecadienoyl-sn-glycerol + ATP = 1-octadecanoyl-2-(9Z,12Z-octadecadienoyl)-sn-glycero-3-phosphate + ADP + H(+) [RHEA:40339]
Member: diacylglycerol kinase (ATP) (EC 2.7.1.107); alkylglycerol kinase (EC 2.7.1.93). Genes: DGKZ (A0A6J2AFJ3)
  a 1,2-diacyl-sn-glycerol + ATP = a 1,2-diacyl-sn-glycero-3-phosphate + ADP + H(+) [RHEA:10272]
  1,2-di-(9Z-octadecenoyl)-sn-glycerol + ATP = 1,2-di-(9Z-octadecenoyl)-sn-glycero-3-phosphate + ADP + H(+) [RHEA:40327]
  1-octadecanoyl-2-(5Z,8Z,11Z,14Z-eicosatetraenoyl)-sn-glycerol + ATP = 1-octadecanoyl-2-(5Z,8Z,11Z,14Z-eicosatetraenoyl)-sn-glycero-3-phosphate + ADP + H(+) [RHEA:40323]
  1,2-didecanoyl-sn-glycerol + ATP = 1,2-didecanoyl-sn-glycero-3-phosphate + ADP + H(+) [RHEA:43428]
  1-O-hexadecyl-sn-glycerol + ATP = 1-O-hexadecyl-sn-glycero-3-phosphate + ADP + H(+) [RHEA:41672]
  1-O-hexadecyl-2-acetyl-sn-glycerol + ATP = 1-O-hexadecyl-2-acetyl-sn-glycero-3-phosphate + ADP + H(+) [RHEA:41676]
  a 1-O-alkyl-sn-glycerol + ATP = a 1-O-alkyl-sn-glycero-3-phosphate + ADP + H(+) [RHEA:16937]
  1-O-alkyl-2-acyl-sn-glycerol + ATP = 1-O-alkyl-2-acyl-sn-glycero-3-phosphate + ADP + H(+) [RHEA:44072]
  1-O-hexadecyl-2-(9Z-octadecenoyl)-sn-glycerol + ATP = 1-O-hexadecyl-2-(9Z-octadecenoyl)-sn-glycero-3-phosphate + ADP + H(+) [RHEA:40407]
  1-O-hexadecyl-2-(5Z,8Z,11Z,14Z-eicosatetraenoyl)-sn-glycerol + ATP = 1-O-hexadecyl-2-(5Z,8Z,11Z,14Z-eicosatetraenoyl)-sn-glycero-3-phosphate + ADP + H(+) [RHEA:40403]
  1-hexadecanoyl-2-(9Z-octadecenoyl)-sn-glycerol + ATP = 1-hexadecanoyl-2-(9Z-octadecenoyl)-sn-glycero-3-phosphate + ADP + H(+) [RHEA:43416]
  1,2-di-(5Z,8Z,11Z,14Z)-eicosatetraenoyl-sn-glycerol + ATP = 1,2-di-(5Z,8Z,11Z,14Z)-eicosatetraenoyl-sn-glycero-3-phosphate + ADP + H(+) [RHEA:40351]
  1-eicosanoyl-2-(5Z,8Z,11Z,14Z)-eicosatetraenoyl-sn-glycerol + ATP = 1-eicosanoyl-2-(5Z,8Z,11Z,14Z)-eicosatetraenoyl-sn-glycero-3-phosphate + ADP + H(+) [RHEA:40331]
  1-hexadecanoyl-2-(5Z,8Z,11Z,14Z-eicosatetraenoyl)-sn-glycerol + ATP = 1-hexadecanoyl-2-(5Z,8Z,11Z,14Z-eicosatetraenoyl)-sn-glycero-3-phosphate + ADP + H(+) [RHEA:40335]
  1-octadecanoyl-2-(4Z,7Z,10Z,13Z,16Z,19Z-docosahexaenoyl)-sn-glycerol + ATP = 1-octadecanoyl-2-(4Z,7Z,10Z,13Z,16Z,19Z-docosahexaenoyl)-sn-glycero-3-phosphate + ADP + H(+) [RHEA:40359]
  1-octadecanoyl-2-(9Z-octadecenoyl)-sn-glycerol + ATP = 1-octadecanoyl-2-(9Z-octadecenoyl)-sn-glycero-3-phosphate + ADP + H(+) [RHEA:43424]
  1-(9Z-octadecenoyl)-2-hexadecanoyl-sn-glycerol + ATP = 1-(9Z)-octadecenoyl-2-hexadecanoyl-sn-glycero-3-phosphate + ADP + H(+) [RHEA:43420]
  1,2-ditetradecanoyl-sn-glycerol + ATP = 1,2-ditetradecanoyl-sn-glycero-3-phosphate + ADP + H(+) [RHEA:43444]
Member: diacylglycerol kinase (ATP) (EC 2.7.1.107); alkylglycerol kinase (EC 2.7.1.93). Genes: DGKZ (A0A6J2AJ64)
  a 1,2-diacyl-sn-glycerol + ATP = a 1,2-diacyl-sn-glycero-3-phosphate + ADP + H(+) [RHEA:10272]
  1,2-di-(9Z-octadecenoyl)-sn-glycerol + ATP = 1,2-di-(9Z-octadecenoyl)-sn-glycero-3-phosphate + ADP + H(+) [RHEA:40327]
  1-octadecanoyl-2-(5Z,8Z,11Z,14Z-eicosatetraenoyl)-sn-glycerol + ATP = 1-octadecanoyl-2-(5Z,8Z,11Z,14Z-eicosatetraenoyl)-sn-glycero-3-phosphate + ADP + H(+) [RHEA:40323]
  1,2-didecanoyl-sn-glycerol + ATP = 1,2-didecanoyl-sn-glycero-3-phosphate + ADP + H(+) [RHEA:43428]
  1-O-hexadecyl-2-acetyl-sn-glycerol + ATP = 1-O-hexadecyl-2-acetyl-sn-glycero-3-phosphate + ADP + H(+) [RHEA:41676]
  1-O-hexadecyl-sn-glycerol + ATP = 1-O-hexadecyl-sn-glycero-3-phosphate + ADP + H(+) [RHEA:41672]
  a 1-O-alkyl-sn-glycerol + ATP = a 1-O-alkyl-sn-glycero-3-phosphate + ADP + H(+) [RHEA:16937]
  1-O-alkyl-2-acyl-sn-glycerol + ATP = 1-O-alkyl-2-acyl-sn-glycero-3-phosphate + ADP + H(+) [RHEA:44072]
  1-O-hexadecyl-2-(9Z-octadecenoyl)-sn-glycerol + ATP = 1-O-hexadecyl-2-(9Z-octadecenoyl)-sn-glycero-3-phosphate + ADP + H(+) [RHEA:40407]
  1-O-hexadecyl-2-(5Z,8Z,11Z,14Z-eicosatetraenoyl)-sn-glycerol + ATP = 1-O-hexadecyl-2-(5Z,8Z,11Z,14Z-eicosatetraenoyl)-sn-glycero-3-phosphate + ADP + H(+) [RHEA:40403]
  1-hexadecanoyl-2-(9Z-octadecenoyl)-sn-glycerol + ATP = 1-hexadecanoyl-2-(9Z-octadecenoyl)-sn-glycero-3-phosphate + ADP + H(+) [RHEA:43416]
  1-eicosanoyl-2-(5Z,8Z,11Z,14Z)-eicosatetraenoyl-sn-glycerol + ATP = 1-eicosanoyl-2-(5Z,8Z,11Z,14Z)-eicosatetraenoyl-sn-glycero-3-phosphate + ADP + H(+) [RHEA:40331]
  1,2-di-(5Z,8Z,11Z,14Z)-eicosatetraenoyl-sn-glycerol + ATP = 1,2-di-(5Z,8Z,11Z,14Z)-eicosatetraenoyl-sn-glycero-3-phosphate + ADP + H(+) [RHEA:40351]
  1-hexadecanoyl-2-(5Z,8Z,11Z,14Z-eicosatetraenoyl)-sn-glycerol + ATP = 1-hexadecanoyl-2-(5Z,8Z,11Z,14Z-eicosatetraenoyl)-sn-glycero-3-phosphate + ADP + H(+) [RHEA:40335]
  1,2-ditetradecanoyl-sn-glycerol + ATP = 1,2-ditetradecanoyl-sn-glycero-3-phosphate + ADP + H(+) [RHEA:43444]
  1-octadecanoyl-2-(4Z,7Z,10Z,13Z,16Z,19Z-docosahexaenoyl)-sn-glycerol + ATP = 1-octadecanoyl-2-(4Z,7Z,10Z,13Z,16Z,19Z-docosahexaenoyl)-sn-glycero-3-phosphate + ADP + H(+) [RHEA:40359]
  1-(9Z-octadecenoyl)-2-hexadecanoyl-sn-glycerol + ATP = 1-(9Z)-octadecenoyl-2-hexadecanoyl-sn-glycero-3-phosphate + ADP + H(+) [RHEA:43420]
  1-octadecanoyl-2-(9Z-octadecenoyl)-sn-glycerol + ATP = 1-octadecanoyl-2-(9Z-octadecenoyl)-sn-glycero-3-phosphate + ADP + H(+) [RHEA:43424]
Member: diacylglycerol kinase (ATP) (EC 2.7.1.107); alkylglycerol kinase (EC 2.7.1.93). Genes: DGKZ (A0A6J2AGM8)
  a 1,2-diacyl-sn-glycerol + ATP = a 1,2-diacyl-sn-glycero-3-phosphate + ADP + H(+) [RHEA:10272]
  1,2-di-(9Z-octadecenoyl)-sn-glycerol + ATP = 1,2-di-(9Z-octadecenoyl)-sn-glycero-3-phosphate + ADP + H(+) [RHEA:40327]
  1-octadecanoyl-2-(5Z,8Z,11Z,14Z-eicosatetraenoyl)-sn-glycerol + ATP = 1-octadecanoyl-2-(5Z,8Z,11Z,14Z-eicosatetraenoyl)-sn-glycero-3-phosphate + ADP + H(+) [RHEA:40323]
  1,2-didecanoyl-sn-glycerol + ATP = 1,2-didecanoyl-sn-glycero-3-phosphate + ADP + H(+) [RHEA:43428]
  1-O-hexadecyl-2-acetyl-sn-glycerol + ATP = 1-O-hexadecyl-2-acetyl-sn-glycero-3-phosphate + ADP + H(+) [RHEA:41676]
  1-O-hexadecyl-sn-glycerol + ATP = 1-O-hexadecyl-sn-glycero-3-phosphate + ADP + H(+) [RHEA:41672]
  a 1-O-alkyl-sn-glycerol + ATP = a 1-O-alkyl-sn-glycero-3-phosphate + ADP + H(+) [RHEA:16937]
  1-O-alkyl-2-acyl-sn-glycerol + ATP = 1-O-alkyl-2-acyl-sn-glycero-3-phosphate + ADP + H(+) [RHEA:44072]
  1-O-hexadecyl-2-(9Z-octadecenoyl)-sn-glycerol + ATP = 1-O-hexadecyl-2-(9Z-octadecenoyl)-sn-glycero-3-phosphate + ADP + H(+) [RHEA:40407]
  1-O-hexadecyl-2-(5Z,8Z,11Z,14Z-eicosatetraenoyl)-sn-glycerol + ATP = 1-O-hexadecyl-2-(5Z,8Z,11Z,14Z-eicosatetraenoyl)-sn-glycero-3-phosphate + ADP + H(+) [RHEA:40403]
  1-hexadecanoyl-2-(9Z-octadecenoyl)-sn-glycerol + ATP = 1-hexadecanoyl-2-(9Z-octadecenoyl)-sn-glycero-3-phosphate + ADP + H(+) [RHEA:43416]
  1-eicosanoyl-2-(5Z,8Z,11Z,14Z)-eicosatetraenoyl-sn-glycerol + ATP = 1-eicosanoyl-2-(5Z,8Z,11Z,14Z)-eicosatetraenoyl-sn-glycero-3-phosphate + ADP + H(+) [RHEA:40331]
  1,2-di-(5Z,8Z,11Z,14Z)-eicosatetraenoyl-sn-glycerol + ATP = 1,2-di-(5Z,8Z,11Z,14Z)-eicosatetraenoyl-sn-glycero-3-phosphate + ADP + H(+) [RHEA:40351]
  1-hexadecanoyl-2-(5Z,8Z,11Z,14Z-eicosatetraenoyl)-sn-glycerol + ATP = 1-hexadecanoyl-2-(5Z,8Z,11Z,14Z-eicosatetraenoyl)-sn-glycero-3-phosphate + ADP + H(+) [RHEA:40335]
  1,2-ditetradecanoyl-sn-glycerol + ATP = 1,2-ditetradecanoyl-sn-glycero-3-phosphate + ADP + H(+) [RHEA:43444]
  1-octadecanoyl-2-(4Z,7Z,10Z,13Z,16Z,19Z-docosahexaenoyl)-sn-glycerol + ATP = 1-octadecanoyl-2-(4Z,7Z,10Z,13Z,16Z,19Z-docosahexaenoyl)-sn-glycero-3-phosphate + ADP + H(+) [RHEA:40359]
  1-octadecanoyl-2-(9Z-octadecenoyl)-sn-glycerol + ATP = 1-octadecanoyl-2-(9Z-octadecenoyl)-sn-glycero-3-phosphate + ADP + H(+) [RHEA:43424]
  1-(9Z-octadecenoyl)-2-hexadecanoyl-sn-glycerol + ATP = 1-(9Z)-octadecenoyl-2-hexadecanoyl-sn-glycero-3-phosphate + ADP + H(+) [RHEA:43420]
Member: diacylglycerol kinase (ATP) (EC 2.7.1.107); alkylglycerol kinase (EC 2.7.1.93). Genes: DGKA (A0A6J2ABX0)
  a 1,2-diacyl-sn-glycerol + ATP = a 1,2-diacyl-sn-glycero-3-phosphate + ADP + H(+) [RHEA:10272]
  1,2-di-(9Z-octadecenoyl)-sn-glycerol + ATP = 1,2-di-(9Z-octadecenoyl)-sn-glycero-3-phosphate + ADP + H(+) [RHEA:40327]
  1-octadecanoyl-2-(5Z,8Z,11Z,14Z-eicosatetraenoyl)-sn-glycerol + ATP = 1-octadecanoyl-2-(5Z,8Z,11Z,14Z-eicosatetraenoyl)-sn-glycero-3-phosphate + ADP + H(+) [RHEA:40323]
  1,2-didecanoyl-sn-glycerol + ATP = 1,2-didecanoyl-sn-glycero-3-phosphate + ADP + H(+) [RHEA:43428]
  1-O-alkyl-2-acyl-sn-glycerol + ATP = 1-O-alkyl-2-acyl-sn-glycero-3-phosphate + ADP + H(+) [RHEA:44072]
  a 1-O-alkyl-sn-glycerol + ATP = a 1-O-alkyl-sn-glycero-3-phosphate + ADP + H(+) [RHEA:16937]
  1-O-hexadecyl-sn-glycerol + ATP = 1-O-hexadecyl-sn-glycero-3-phosphate + ADP + H(+) [RHEA:41672]
  1-O-hexadecyl-2-acetyl-sn-glycerol + ATP = 1-O-hexadecyl-2-acetyl-sn-glycero-3-phosphate + ADP + H(+) [RHEA:41676]
  1-O-hexadecyl-2-(9Z-octadecenoyl)-sn-glycerol + ATP = 1-O-hexadecyl-2-(9Z-octadecenoyl)-sn-glycero-3-phosphate + ADP + H(+) [RHEA:40407]
  1-O-hexadecyl-2-(5Z,8Z,11Z,14Z-eicosatetraenoyl)-sn-glycerol + ATP = 1-O-hexadecyl-2-(5Z,8Z,11Z,14Z-eicosatetraenoyl)-sn-glycero-3-phosphate + ADP + H(+) [RHEA:40403]
  1-hexadecanoyl-2-(9Z-octadecenoyl)-sn-glycerol + ATP = 1-hexadecanoyl-2-(9Z-octadecenoyl)-sn-glycero-3-phosphate + ADP + H(+) [RHEA:43416]
  2-(9Z-octadecenoyl)-glycerol + ATP = 2-(9Z-octadecenoyl)-sn-glycero-3-phosphate + ADP + H(+) [RHEA:63328]
  1,2-dihexadecanoyl-sn-glycerol + ATP = 1,2-dihexadecanoyl-sn-glycero-3-phosphate + ADP + H(+) [RHEA:63324]
Member: diacylglycerol kinase (ATP) (EC 2.7.1.107). Genes: DGKE (A0A6J0A9B2)
  a 1,2-diacyl-sn-glycerol + ATP = a 1,2-diacyl-sn-glycero-3-phosphate + ADP + H(+) [RHEA:10272]
  1,2-di-(9Z-octadecenoyl)-sn-glycerol + ATP = 1,2-di-(9Z-octadecenoyl)-sn-glycero-3-phosphate + ADP + H(+) [RHEA:40327]
  1-octadecanoyl-2-(9Z,12Z)-octadecadienoyl-sn-glycerol + ATP = 1-octadecanoyl-2-(9Z,12Z-octadecadienoyl)-sn-glycero-3-phosphate + ADP + H(+) [RHEA:40339]
  1-eicosanoyl-2-(5Z,8Z,11Z,14Z)-eicosatetraenoyl-sn-glycerol + ATP = 1-eicosanoyl-2-(5Z,8Z,11Z,14Z)-eicosatetraenoyl-sn-glycero-3-phosphate + ADP + H(+) [RHEA:40331]
  1,2-di-(5Z,8Z,11Z,14Z)-eicosatetraenoyl-sn-glycerol + ATP = 1,2-di-(5Z,8Z,11Z,14Z)-eicosatetraenoyl-sn-glycero-3-phosphate + ADP + H(+) [RHEA:40351]
  1-hexadecanoyl-2-(5Z,8Z,11Z,14Z-eicosatetraenoyl)-sn-glycerol + ATP = 1-hexadecanoyl-2-(5Z,8Z,11Z,14Z-eicosatetraenoyl)-sn-glycero-3-phosphate + ADP + H(+) [RHEA:40335]
  1,2-di-(9Z,12Z-octadecadienoyl)-sn-glycerol + ATP = 1,2-di-(9Z,12Z-octadecadienoyl)-sn-glycero-3-phosphate + ADP + H(+) [RHEA:40355]
Member: diacylglycerol O-acyltransferase (EC 2.3.1.20); retinol O-fatty-acyltransferase (EC 2.3.1.76). Genes: DGAT1 (A0A6J1ZQK8)
  1,2-di-(9Z-octadecenoyl)-sn-glycerol + (9Z)-octadecenoyl-CoA = 1,2,3-tri-(9Z-octadecenoyl)-glycerol + CoA [RHEA:38219]
  1-O-(9Z-octadecenyl)-glycerol + (9Z)-octadecenoyl-CoA = 1-O-(9Z-octadecyl)-3-(9Z-octadecenoyl)-glycerol + CoA [RHEA:55340]
  13-cis-retinol + hexadecanoyl-CoA = 13-cis-retinyl hexadecanoate + CoA [RHEA:55296]
  2-(9Z-octadecenoyl)-glycerol + hexadecanoyl-CoA = 1-hexadecanoyl-2-(9Z-octadecenoyl)-sn-glycerol + CoA [RHEA:38071]
  1,2-di-(9Z-octadecenoyl)-sn-glycerol + hexadecanoyl-CoA = 1,2-di-(9Z)-octadecenoyl-3-hexadecanoyl-sn-glycerol + CoA [RHEA:38163]
  hexadecane-1,2-diol + 2 hexadecanoyl-CoA = 1,2-O,O-dihexadecanoyl-1,2-hexadecanediol + 2 CoA [RHEA:38211]
  2,3-di-(9Z)-octadecenoyl-sn-glycerol + (9Z)-octadecenoyl-CoA = 1,2,3-tri-(9Z-octadecenoyl)-glycerol + CoA [RHEA:38439]
  hexadecane-1,2-diol + hexadecanoyl-CoA = 2-hydroxyhexadecyl hexadecanoate + CoA [RHEA:38171]
  an acyl-CoA + a 1,2-diacyl-sn-glycerol = a triacyl-sn-glycerol + CoA [RHEA:10868]
  1,3-di-(9Z-octadecenoyl)-glycerol + (9Z)-octadecenoyl-CoA = 1,2,3-tri-(9Z-octadecenoyl)-glycerol + CoA [RHEA:38435]
  hexadecan-1-ol + hexadecanoyl-CoA = hexadecyl hexadecanoate + CoA [RHEA:38167]
  2-(9Z-octadecenoyl)-glycerol + (9Z)-octadecenoyl-CoA = 1,2-di-(9Z-octadecenoyl)-sn-glycerol + CoA [RHEA:37911]
  1-(9Z-octadecenoyl)-glycerol + (9Z)-octadecenoyl-CoA = 1,2-di-(9Z-octadecenoyl)-glycerol + CoA [RHEA:37915]
  all-trans-retinol + an acyl-CoA = an all-trans-retinyl ester + CoA [RHEA:11488]
  1,2-di-(9Z-octadecenoyl)-glycerol + (9Z)-octadecenoate + H(+) = 1,2,3-tri-(9Z-octadecenoyl)-glycerol + H2O [RHEA:38379]
  1-octadecanoyl-2-(5Z,8Z,11Z,14Z-eicosatetraenoyl)-sn-glycerol + (9Z)-octadecenoyl-CoA = 1-octadecanoyl-2-(5Z,8Z,11Z,14Z)-eicosatetraenoyl-3-(9Z)-octadecenoyl-sn-glycerol + CoA [RHEA:38307]
  all-trans-retinol + hexadecanoyl-CoA = all-trans-retinyl hexadecanoate + CoA [RHEA:38175]
  1-O-(9Z-octadecyl)-3-(9Z-octadecenoyl)-glycerol + (9Z)-octadecenoyl-CoA = 1-O-(9Z-octadecenyl)-2,3-di-(9Z-octadecenoyl)glycerol + CoA [RHEA:55344]
Member: retinol O-fatty-acyltransferase (EC 2.3.1.76); diacylglycerol O-acyltransferase (EC 2.3.1.20). Genes: DGAT1 (A0A6J1ZPH5)
  1-octadecanoyl-2-(5Z,8Z,11Z,14Z-eicosatetraenoyl)-sn-glycerol + (9Z)-octadecenoyl-CoA = 1-octadecanoyl-2-(5Z,8Z,11Z,14Z)-eicosatetraenoyl-3-(9Z)-octadecenoyl-sn-glycerol + CoA [RHEA:38307]
  all-trans-retinol + hexadecanoyl-CoA = all-trans-retinyl hexadecanoate + CoA [RHEA:38175]
  1,3-di-(9Z-octadecenoyl)-glycerol + (9Z)-octadecenoyl-CoA = 1,2,3-tri-(9Z-octadecenoyl)-glycerol + CoA [RHEA:38435]
  2,3-di-(9Z)-octadecenoyl-sn-glycerol + (9Z)-octadecenoyl-CoA = 1,2,3-tri-(9Z-octadecenoyl)-glycerol + CoA [RHEA:38439]
  1-O-(9Z-octadecyl)-3-(9Z-octadecenoyl)-glycerol + (9Z)-octadecenoyl-CoA = 1-O-(9Z-octadecenyl)-2,3-di-(9Z-octadecenoyl)glycerol + CoA [RHEA:55344]
  all-trans-retinol + an acyl-CoA = an all-trans-retinyl ester + CoA [RHEA:11488]
  1,2-di-(9Z-octadecenoyl)-glycerol + (9Z)-octadecenoate + H(+) = 1,2,3-tri-(9Z-octadecenoyl)-glycerol + H2O [RHEA:38379]
  2-(9Z-octadecenoyl)-glycerol + hexadecanoyl-CoA = 1-hexadecanoyl-2-(9Z-octadecenoyl)-sn-glycerol + CoA [RHEA:38071]
  2-(9Z-octadecenoyl)-glycerol + (9Z)-octadecenoyl-CoA = 1,2-di-(9Z-octadecenoyl)-sn-glycerol + CoA [RHEA:37911]
  1-(9Z-octadecenoyl)-glycerol + (9Z)-octadecenoyl-CoA = 1,2-di-(9Z-octadecenoyl)-glycerol + CoA [RHEA:37915]
  an acyl-CoA + a 1,2-diacyl-sn-glycerol = a triacyl-sn-glycerol + CoA [RHEA:10868]
  1,2-di-(9Z-octadecenoyl)-sn-glycerol + (9Z)-octadecenoyl-CoA = 1,2,3-tri-(9Z-octadecenoyl)-glycerol + CoA [RHEA:38219]
  hexadecan-1-ol + hexadecanoyl-CoA = hexadecyl hexadecanoate + CoA [RHEA:38167]
  13-cis-retinol + hexadecanoyl-CoA = 13-cis-retinyl hexadecanoate + CoA [RHEA:55296]
  hexadecane-1,2-diol + 2 hexadecanoyl-CoA = 1,2-O,O-dihexadecanoyl-1,2-hexadecanediol + 2 CoA [RHEA:38211]
  1,2-di-(9Z-octadecenoyl)-sn-glycerol + hexadecanoyl-CoA = 1,2-di-(9Z)-octadecenoyl-3-hexadecanoyl-sn-glycerol + CoA [RHEA:38163]
  1-O-(9Z-octadecenyl)-glycerol + (9Z)-octadecenoyl-CoA = 1-O-(9Z-octadecyl)-3-(9Z-octadecenoyl)-glycerol + CoA [RHEA:55340]
  hexadecane-1,2-diol + hexadecanoyl-CoA = 2-hydroxyhexadecyl hexadecanoate + CoA [RHEA:38171]
Member: diacylglycerol kinase (ATP) (EC 2.7.1.107). Genes: DGKD (A0A6J1YDM1), DGKH (A0A6J1ZTI4)
  1,2-di-(9Z-octadecenoyl)-sn-glycerol + ATP = 1,2-di-(9Z-octadecenoyl)-sn-glycero-3-phosphate + ADP + H(+) [RHEA:40327]
  a 1,2-diacyl-sn-glycerol + ATP = a 1,2-diacyl-sn-glycero-3-phosphate + ADP + H(+) [RHEA:10272]
Member: diacylglycerol kinase (ATP) (EC 2.7.1.107); acylglycerol kinase (EC 2.7.1.94); ceramide kinase (EC 2.7.1.138). Genes: AGK (A0A6J2ANK7)
  1,2-di-(9Z-octadecenoyl)-sn-glycerol + ATP = 1,2-di-(9Z-octadecenoyl)-sn-glycero-3-phosphate + ADP + H(+) [RHEA:40327]
  a 1,2-diacyl-sn-glycerol + ATP = a 1,2-diacyl-sn-glycero-3-phosphate + ADP + H(+) [RHEA:10272]
  a 1-acyl-sn-glycerol + ATP = a 1-acyl-sn-glycero-3-phosphate + ADP + H(+) [RHEA:33747]
  1-(5Z,8Z,11Z,14Z-eicosatetraenoyl)-sn-glycerol + ATP = 1-(5Z,8Z,11Z,14Z-eicosatetraenoyl)-sn-glycero-3-phosphate + ADP + H(+) [RHEA:43328]
  a 2-acylglycerol + ATP = a 2-acyl-sn-glycerol 3-phosphate + ADP + H(+) [RHEA:39847]
  a monoacylglycerol + ATP = a monoacyl-sn-glycero-3-phosphate + ADP + H(+) [RHEA:19293]
  an N-acylsphing-4-enine + ATP = an N-acylsphing-4-enine 1-phosphate + ADP + H(+) [RHEA:17929]
  1-(9Z-octadecenoyl)-sn-glycerol + ATP = 1-(9Z-octadecenoyl)-sn-glycero-3-phosphate + ADP + H(+) [RHEA:41079]
  1-hexadecanoyl-sn-glycerol + ATP = 1-hexadecanoyl-sn-glycero-3-phosphate + ADP + H(+) [RHEA:43308]
  N-(hexanoyl)sphing-4-enine + ATP = N-hexanoylsphing-4-enine 1-phosphate + ADP + H(+) [RHEA:43312]
  2-(5Z,8Z,11Z,14Z-eicosatetraenoyl)-glycerol + ATP = 2-(5Z,8Z,11Z,14Z-eicosatetraenoyl)-sn-glycero-3-phosphate + ADP + H(+) [RHEA:43316]
Member: diacylglycerol kinase (ATP) (EC 2.7.1.107). Genes: DGKI (A0A6J2AMZ0)
  1,2-di-(9Z-octadecenoyl)-sn-glycerol + ATP = 1,2-di-(9Z-octadecenoyl)-sn-glycero-3-phosphate + ADP + H(+) [RHEA:40327]
  a 1,2-diacyl-sn-glycerol + ATP = a 1,2-diacyl-sn-glycero-3-phosphate + ADP + H(+) [RHEA:10272]
  1-octadecanoyl-2-(5Z,8Z,11Z,14Z-eicosatetraenoyl)-sn-glycerol + ATP = 1-octadecanoyl-2-(5Z,8Z,11Z,14Z-eicosatetraenoyl)-sn-glycero-3-phosphate + ADP + H(+) [RHEA:40323]
Member: diacylglycerol kinase (ATP) (EC 2.7.1.107). Genes: DGKI (A0A6J2APS0)
  1,2-di-(9Z-octadecenoyl)-sn-glycerol + ATP = 1,2-di-(9Z-octadecenoyl)-sn-glycero-3-phosphate + ADP + H(+) [RHEA:40327]
  a 1,2-diacyl-sn-glycerol + ATP = a 1,2-diacyl-sn-glycero-3-phosphate + ADP + H(+) [RHEA:10272]
  1-octadecanoyl-2-(5Z,8Z,11Z,14Z-eicosatetraenoyl)-sn-glycerol + ATP = 1-octadecanoyl-2-(5Z,8Z,11Z,14Z-eicosatetraenoyl)-sn-glycero-3-phosphate + ADP + H(+) [RHEA:40323]
  1-octadecanoyl-2-(9Z,12Z)-octadecadienoyl-sn-glycerol + ATP = 1-octadecanoyl-2-(9Z,12Z-octadecadienoyl)-sn-glycero-3-phosphate + ADP + H(+) [RHEA:40339]
Member: diacylglycerol kinase (ATP) (EC 2.7.1.107); alkylglycerol kinase (EC 2.7.1.93). Genes: DGKZ (A0A6J2AJJ5)
  1,2-di-(9Z-octadecenoyl)-sn-glycerol + ATP = 1,2-di-(9Z-octadecenoyl)-sn-glycero-3-phosphate + ADP + H(+) [RHEA:40327]
  a 1,2-diacyl-sn-glycerol + ATP = a 1,2-diacyl-sn-glycero-3-phosphate + ADP + H(+) [RHEA:10272]
  1-octadecanoyl-2-(5Z,8Z,11Z,14Z-eicosatetraenoyl)-sn-glycerol + ATP = 1-octadecanoyl-2-(5Z,8Z,11Z,14Z-eicosatetraenoyl)-sn-glycero-3-phosphate + ADP + H(+) [RHEA:40323]
  1,2-didecanoyl-sn-glycerol + ATP = 1,2-didecanoyl-sn-glycero-3-phosphate + ADP + H(+) [RHEA:43428]
  a 1-O-alkyl-sn-glycerol + ATP = a 1-O-alkyl-sn-glycero-3-phosphate + ADP + H(+) [RHEA:16937]
  1-O-alkyl-2-acyl-sn-glycerol + ATP = 1-O-alkyl-2-acyl-sn-glycero-3-phosphate + ADP + H(+) [RHEA:44072]
  1-O-hexadecyl-2-acetyl-sn-glycerol + ATP = 1-O-hexadecyl-2-acetyl-sn-glycero-3-phosphate + ADP + H(+) [RHEA:41676]
  1-O-hexadecyl-sn-glycerol + ATP = 1-O-hexadecyl-sn-glycero-3-phosphate + ADP + H(+) [RHEA:41672]
  1-O-hexadecyl-2-(5Z,8Z,11Z,14Z-eicosatetraenoyl)-sn-glycerol + ATP = 1-O-hexadecyl-2-(5Z,8Z,11Z,14Z-eicosatetraenoyl)-sn-glycero-3-phosphate + ADP + H(+) [RHEA:40403]
  1-hexadecanoyl-2-(9Z-octadecenoyl)-sn-glycerol + ATP = 1-hexadecanoyl-2-(9Z-octadecenoyl)-sn-glycero-3-phosphate + ADP + H(+) [RHEA:43416]
  1-O-hexadecyl-2-(9Z-octadecenoyl)-sn-glycerol + ATP = 1-O-hexadecyl-2-(9Z-octadecenoyl)-sn-glycero-3-phosphate + ADP + H(+) [RHEA:40407]
  1-hexadecanoyl-2-(5Z,8Z,11Z,14Z-eicosatetraenoyl)-sn-glycerol + ATP = 1-hexadecanoyl-2-(5Z,8Z,11Z,14Z-eicosatetraenoyl)-sn-glycero-3-phosphate + ADP + H(+) [RHEA:40335]
  1,2-di-(5Z,8Z,11Z,14Z)-eicosatetraenoyl-sn-glycerol + ATP = 1,2-di-(5Z,8Z,11Z,14Z)-eicosatetraenoyl-sn-glycero-3-phosphate + ADP + H(+) [RHEA:40351]
  1-eicosanoyl-2-(5Z,8Z,11Z,14Z)-eicosatetraenoyl-sn-glycerol + ATP = 1-eicosanoyl-2-(5Z,8Z,11Z,14Z)-eicosatetraenoyl-sn-glycero-3-phosphate + ADP + H(+) [RHEA:40331]
  1-(9Z-octadecenoyl)-2-hexadecanoyl-sn-glycerol + ATP = 1-(9Z)-octadecenoyl-2-hexadecanoyl-sn-glycero-3-phosphate + ADP + H(+) [RHEA:43420]
  1-octadecanoyl-2-(9Z-octadecenoyl)-sn-glycerol + ATP = 1-octadecanoyl-2-(9Z-octadecenoyl)-sn-glycero-3-phosphate + ADP + H(+) [RHEA:43424]
  1,2-ditetradecanoyl-sn-glycerol + ATP = 1,2-ditetradecanoyl-sn-glycero-3-phosphate + ADP + H(+) [RHEA:43444]
  1-octadecanoyl-2-(4Z,7Z,10Z,13Z,16Z,19Z-docosahexaenoyl)-sn-glycerol + ATP = 1-octadecanoyl-2-(4Z,7Z,10Z,13Z,16Z,19Z-docosahexaenoyl)-sn-glycero-3-phosphate + ADP + H(+) [RHEA:40359]
Member: diacylglycerol kinase (ATP) (EC 2.7.1.107). Genes: DGKB (A0A6J2ACX5)
  1,2-di-(9Z-octadecenoyl)-sn-glycerol + ATP = 1,2-di-(9Z-octadecenoyl)-sn-glycero-3-phosphate + ADP + H(+) [RHEA:40327]
  a 1,2-diacyl-sn-glycerol + ATP = a 1,2-diacyl-sn-glycero-3-phosphate + ADP + H(+) [RHEA:10272]
  1-octadecanoyl-2-(5Z,8Z,11Z,14Z-eicosatetraenoyl)-sn-glycerol + ATP = 1-octadecanoyl-2-(5Z,8Z,11Z,14Z-eicosatetraenoyl)-sn-glycero-3-phosphate + ADP + H(+) [RHEA:40323]
  1,2-didecanoyl-sn-glycerol + ATP = 1,2-didecanoyl-sn-glycero-3-phosphate + ADP + H(+) [RHEA:43428]
  1-octadecanoyl-2-(9Z,12Z)-octadecadienoyl-sn-glycerol + ATP = 1-octadecanoyl-2-(9Z,12Z-octadecadienoyl)-sn-glycero-3-phosphate + ADP + H(+) [RHEA:40339]
Member: diacylglycerol kinase (ATP) (EC 2.7.1.107); alkylglycerol kinase (EC 2.7.1.93). Genes: DGKZ (A0A6J2AFJ9)
  1,2-di-(9Z-octadecenoyl)-sn-glycerol + ATP = 1,2-di-(9Z-octadecenoyl)-sn-glycero-3-phosphate + ADP + H(+) [RHEA:40327]
  a 1,2-diacyl-sn-glycerol + ATP = a 1,2-diacyl-sn-glycero-3-phosphate + ADP + H(+) [RHEA:10272]
  1-octadecanoyl-2-(5Z,8Z,11Z,14Z-eicosatetraenoyl)-sn-glycerol + ATP = 1-octadecanoyl-2-(5Z,8Z,11Z,14Z-eicosatetraenoyl)-sn-glycero-3-phosphate + ADP + H(+) [RHEA:40323]
  1,2-didecanoyl-sn-glycerol + ATP = 1,2-didecanoyl-sn-glycero-3-phosphate + ADP + H(+) [RHEA:43428]
  1-O-hexadecyl-2-acetyl-sn-glycerol + ATP = 1-O-hexadecyl-2-acetyl-sn-glycero-3-phosphate + ADP + H(+) [RHEA:41676]
  a 1-O-alkyl-sn-glycerol + ATP = a 1-O-alkyl-sn-glycero-3-phosphate + ADP + H(+) [RHEA:16937]
  1-O-hexadecyl-sn-glycerol + ATP = 1-O-hexadecyl-sn-glycero-3-phosphate + ADP + H(+) [RHEA:41672]
  1-O-alkyl-2-acyl-sn-glycerol + ATP = 1-O-alkyl-2-acyl-sn-glycero-3-phosphate + ADP + H(+) [RHEA:44072]
  1-O-hexadecyl-2-(9Z-octadecenoyl)-sn-glycerol + ATP = 1-O-hexadecyl-2-(9Z-octadecenoyl)-sn-glycero-3-phosphate + ADP + H(+) [RHEA:40407]
  1-O-hexadecyl-2-(5Z,8Z,11Z,14Z-eicosatetraenoyl)-sn-glycerol + ATP = 1-O-hexadecyl-2-(5Z,8Z,11Z,14Z-eicosatetraenoyl)-sn-glycero-3-phosphate + ADP + H(+) [RHEA:40403]
  1-hexadecanoyl-2-(9Z-octadecenoyl)-sn-glycerol + ATP = 1-hexadecanoyl-2-(9Z-octadecenoyl)-sn-glycero-3-phosphate + ADP + H(+) [RHEA:43416]
  1-eicosanoyl-2-(5Z,8Z,11Z,14Z)-eicosatetraenoyl-sn-glycerol + ATP = 1-eicosanoyl-2-(5Z,8Z,11Z,14Z)-eicosatetraenoyl-sn-glycero-3-phosphate + ADP + H(+) [RHEA:40331]
  1,2-di-(5Z,8Z,11Z,14Z)-eicosatetraenoyl-sn-glycerol + ATP = 1,2-di-(5Z,8Z,11Z,14Z)-eicosatetraenoyl-sn-glycero-3-phosphate + ADP + H(+) [RHEA:40351]
  1-hexadecanoyl-2-(5Z,8Z,11Z,14Z-eicosatetraenoyl)-sn-glycerol + ATP = 1-hexadecanoyl-2-(5Z,8Z,11Z,14Z-eicosatetraenoyl)-sn-glycero-3-phosphate + ADP + H(+) [RHEA:40335]
  1-octadecanoyl-2-(9Z-octadecenoyl)-sn-glycerol + ATP = 1-octadecanoyl-2-(9Z-octadecenoyl)-sn-glycero-3-phosphate + ADP + H(+) [RHEA:43424]
  1-octadecanoyl-2-(4Z,7Z,10Z,13Z,16Z,19Z-docosahexaenoyl)-sn-glycerol + ATP = 1-octadecanoyl-2-(4Z,7Z,10Z,13Z,16Z,19Z-docosahexaenoyl)-sn-glycero-3-phosphate + ADP + H(+) [RHEA:40359]
  1,2-ditetradecanoyl-sn-glycerol + ATP = 1,2-ditetradecanoyl-sn-glycero-3-phosphate + ADP + H(+) [RHEA:43444]
  1-(9Z-octadecenoyl)-2-hexadecanoyl-sn-glycerol + ATP = 1-(9Z)-octadecenoyl-2-hexadecanoyl-sn-glycero-3-phosphate + ADP + H(+) [RHEA:43420]
Member: diacylglycerol kinase (ATP) (EC 2.7.1.107); alkylglycerol kinase (EC 2.7.1.93). Genes: DGKZ (A0A6J2AJK0)
  1,2-di-(9Z-octadecenoyl)-sn-glycerol + ATP = 1,2-di-(9Z-octadecenoyl)-sn-glycero-3-phosphate + ADP + H(+) [RHEA:40327]
  a 1,2-diacyl-sn-glycerol + ATP = a 1,2-diacyl-sn-glycero-3-phosphate + ADP + H(+) [RHEA:10272]
  1-octadecanoyl-2-(5Z,8Z,11Z,14Z-eicosatetraenoyl)-sn-glycerol + ATP = 1-octadecanoyl-2-(5Z,8Z,11Z,14Z-eicosatetraenoyl)-sn-glycero-3-phosphate + ADP + H(+) [RHEA:40323]
  1,2-didecanoyl-sn-glycerol + ATP = 1,2-didecanoyl-sn-glycero-3-phosphate + ADP + H(+) [RHEA:43428]
  1-O-hexadecyl-2-acetyl-sn-glycerol + ATP = 1-O-hexadecyl-2-acetyl-sn-glycero-3-phosphate + ADP + H(+) [RHEA:41676]
  1-O-hexadecyl-sn-glycerol + ATP = 1-O-hexadecyl-sn-glycero-3-phosphate + ADP + H(+) [RHEA:41672]
  1-O-alkyl-2-acyl-sn-glycerol + ATP = 1-O-alkyl-2-acyl-sn-glycero-3-phosphate + ADP + H(+) [RHEA:44072]
  a 1-O-alkyl-sn-glycerol + ATP = a 1-O-alkyl-sn-glycero-3-phosphate + ADP + H(+) [RHEA:16937]
  1-O-hexadecyl-2-(5Z,8Z,11Z,14Z-eicosatetraenoyl)-sn-glycerol + ATP = 1-O-hexadecyl-2-(5Z,8Z,11Z,14Z-eicosatetraenoyl)-sn-glycero-3-phosphate + ADP + H(+) [RHEA:40403]
  1-hexadecanoyl-2-(9Z-octadecenoyl)-sn-glycerol + ATP = 1-hexadecanoyl-2-(9Z-octadecenoyl)-sn-glycero-3-phosphate + ADP + H(+) [RHEA:43416]
  1-O-hexadecyl-2-(9Z-octadecenoyl)-sn-glycerol + ATP = 1-O-hexadecyl-2-(9Z-octadecenoyl)-sn-glycero-3-phosphate + ADP + H(+) [RHEA:40407]
  1-eicosanoyl-2-(5Z,8Z,11Z,14Z)-eicosatetraenoyl-sn-glycerol + ATP = 1-eicosanoyl-2-(5Z,8Z,11Z,14Z)-eicosatetraenoyl-sn-glycero-3-phosphate + ADP + H(+) [RHEA:40331]
  1-hexadecanoyl-2-(5Z,8Z,11Z,14Z-eicosatetraenoyl)-sn-glycerol + ATP = 1-hexadecanoyl-2-(5Z,8Z,11Z,14Z-eicosatetraenoyl)-sn-glycero-3-phosphate + ADP + H(+) [RHEA:40335]
  1,2-di-(5Z,8Z,11Z,14Z)-eicosatetraenoyl-sn-glycerol + ATP = 1,2-di-(5Z,8Z,11Z,14Z)-eicosatetraenoyl-sn-glycero-3-phosphate + ADP + H(+) [RHEA:40351]
  1-(9Z-octadecenoyl)-2-hexadecanoyl-sn-glycerol + ATP = 1-(9Z)-octadecenoyl-2-hexadecanoyl-sn-glycero-3-phosphate + ADP + H(+) [RHEA:43420]
  1-octadecanoyl-2-(9Z-octadecenoyl)-sn-glycerol + ATP = 1-octadecanoyl-2-(9Z-octadecenoyl)-sn-glycero-3-phosphate + ADP + H(+) [RHEA:43424]
  1,2-ditetradecanoyl-sn-glycerol + ATP = 1,2-ditetradecanoyl-sn-glycero-3-phosphate + ADP + H(+) [RHEA:43444]
  1-octadecanoyl-2-(4Z,7Z,10Z,13Z,16Z,19Z-docosahexaenoyl)-sn-glycerol + ATP = 1-octadecanoyl-2-(4Z,7Z,10Z,13Z,16Z,19Z-docosahexaenoyl)-sn-glycero-3-phosphate + ADP + H(+) [RHEA:40359]
